Valine, leucine and isoleucine degradation in Fabibacter pacificus CGMCC 1 12402
Subsystem of EMBL GEMs Fabibacter pacificus CGMCC 1 12402, a genome-scale metabolic model of Fabibacter pacificus CGMCC 1 12402. It holds 4 reactions and 2 genes.
The model file names no subsystems; reactions are grouped by the subsystem or pathway that their identifiers have in BiGG, VMH, KEGG or MetaCyc, so a group may be only a fragment of its pathway.

reaction | equation | compartment | EC | gene rule | PMID
ECOAH12: 3-hydroxyacyl-CoA dehydratase (3-hydroxyisobutyryl-CoA) (mitochondria) | H2O + 2-Methylprop-2-enoyl-CoA => (S)-3-Hydroxyisobutyryl-CoA | cytosol | 4.2.1.17 | - | -
ECOAH9ir: 2 Methylprop 2 enoyl CoA  2 Methylbut 2 enoyl CoA | H2O + Trans-2-Methylbut-2-enoyl-CoA <=> (S)-3-Hydroxy-2-methylbutyryl-CoA | cytosol | 4.2.1.17 | - | -
HACD9: 3 hydroxyacyl CoA dehydrogenase  2 Methylacetoacetyl CoA | NAD+ + (S)-3-Hydroxy-2-methylbutyryl-CoA <=> H+ + NADH + 2-Methyl-3-acetoacetyl-CoA | cytosol | 1.1.1.35 | BMW98_RS03700 [WP_090257034_1] | -
MACCOAT: 2-Methylacetyl-CoA thiolase | CoA + 2-Methyl-3-acetoacetyl-CoA => Acetyl-CoA + Propanoyl-CoA | cytosol | 2.3.1.9 | BMW98_RS03710 [WP_090257036_1] | -